Organism: Helianthus annuus
Source: MapMan bin assignment (PLAZA 5.0)

Genes assigned to this bin (1):
- HanXRQChr06g0175361

MapMan bin: Cell cycle organisation > DNA replication > preinitiation > MCM replicative DNA helicase complex > component MCM2
Identifier: 13.2.1.2.1
Parent bin: Cell cycle organisation > DNA replication > preinitiation > MCM replicative DNA helicase complex
